Organism: Helianthus annuus
Source: MapMan bin assignment (PLAZA 5.0)

Genes assigned to this bin (2):
- HanXRQChr05g0163611
- HanXRQChr09g0253851

MapMan bin: Cell wall organisation > hemicellulose > xylan > modification and degradation > endo-beta-1,4-xylanase
Identifier: 21.2.2.2.4
Parent bin: Cell wall organisation > hemicellulose > xylan > modification and degradation
